One subsystem of Ppolonicum (Penicillium-GEMs), a genome-scale metabolic model of Penicillium polonicum: 3 reactions and 1 gene.
The model file names no subsystems; reactions are grouped by the subsystem or pathway that their identifiers have in BiGG, VMH, KEGG or MetaCyc, so a group may be only a fragment of its pathway.

1. no name ENZRXN66-19612
   oxygen + leukotriene A4 + a reduced electron acceptor → an oxidized electron acceptor + lipoxin A4  (CCO-CYTOSOL)
   Genes: PENSP4T00000010322

2. no name ENZRXN66-19650
   oxygen + a reduced electron acceptor + arachidonate → H2O + 15S-hydroxypentaenoate + an oxidized electron acceptor  (CCO-CYTOSOL)
   Genes: PENSP4T00000010322

3. no name ENZRXN66-19616
   a reduced electron acceptor + leukotriene A4 + oxygen → an oxidized electron acceptor + lipoxin B4  (CCO-CYTOSOL)
   Genes: PENSP4T00000010322

Subsystem: lipoxin biosynthesis